Adenosylcobalamin biosynthesis in Pelomicrobium methylotrophicum

Class: Cofactor biosynthesis. Proteins placed by automatic annotation (unreviewed entries).

Sub-pathway: cob(II)yrinate a,c-diamide from sirohydrochlorin (anaerobic route)
Step 6 of 10: cobalt-precorrin-5B (C(1))-methyltransferase (EC 2.1.1.195). Genes: cbiD (FR698_09320, A0A5C7EK80)
  Co-precorrin-5B + S-adenosyl-L-methionine = Co-precorrin-6A + S-adenosyl-L-homocysteine [RHEA:26285]
Step 10 of 10: cobyrinate a,c-diamide synthase (glutamine-hydrolyzing) (EC 6.3.5.11). Genes: cbiA (FR698_07010, A0A5C7EYF1)
  cob(II)yrinate + 2 L-glutamine + 2 ATP + 2 H2O = cob(II)yrinate a,c diamide + 2 L-glutamate + 2 ADP + 2 phosphate + 2 H(+) [RHEA:26289]

Sub-pathway: adenosylcobalamin from cob(II)yrinate a,c-diamide
Step 2 of 7: corrinoid adenosyltransferase (EC 2.5.1.17). Genes: FR698_06625 (A0A5C7ELF3), cobO (FR698_07025, A0A5C7EVX8)
  2 cob(II)yrinate a,c diamide + reduced [electron-transfer flavoprotein] + 2 ATP = 2 adenosylcob(III)yrinate a,c-diamide + 2 triphosphate + oxidized [electron-transfer flavoprotein] + 3 H(+) [RHEA:11528]
  2 cob(II)alamin + reduced [electron-transfer flavoprotein] + 2 ATP = 2 adenosylcob(III)alamin + 2 triphosphate + oxidized [electron-transfer flavoprotein] + 3 H(+) [RHEA:28671]
Step 5 of 7: adenosylcobinamide-phosphate guanylyltransferase (EC 2.7.7.62); adenosylcobinamide kinase (EC 2.7.1.156). Genes: cobU (FR698_07050, A0A5C7ELL8)
  adenosylcob(III)inamide phosphate + GTP + H(+) = adenosylcob(III)inamide-GDP + diphosphate [RHEA:22712]
  adenosylcob(III)inamide + GTP = adenosylcob(III)inamide phosphate + GDP + H(+) [RHEA:15765]
  adenosylcob(III)inamide + ATP = adenosylcob(III)inamide phosphate + ADP + H(+) [RHEA:15769]
Step 7 of 7: adenosylcobinamide-GDP ribazoletransferase (EC 2.7.8.26). Genes: cobS (FR698_07065, A0A5C7EIT2)
  alpha-ribazole 5'-phosphate + adenosylcob(III)inamide-GDP = adenosylcob(III)alamin 5'-phosphate + GMP + H(+) [RHEA:23560]
  alpha-ribazole + adenosylcob(III)inamide-GDP = adenosylcob(III)alamin + GMP + H(+) [RHEA:16049]

Not placed at a step:
Member: threonine-phosphate decarboxylase (EC 4.1.1.81). Genes: FR698_07035 (A0A5C7EVV1)
  O-phospho-L-threonine + H(+) = (R)-1-aminopropan-2-yl phosphate + CO2 [RHEA:11492]
Other members. Genes: FR698_09325 (A0A5C7EIB4), cobQ (FR698_07045, A0A5C7EJI6), cobM (FR698_09335, A0A5C7EJZ3), cobI (FR698_09310, A0A5C7EKZ8), cobD (FR698_07030, A0A5C7EMA0), cobD (FR698_14165, A0A5C7ETK4), cbiE (FR698_09315, A0A5C7EUN8), cobJ (FR698_09295, A0A5C7EXF8)
